Organism: Thermogemmatispora aurantia. Proteins placed by automatic annotation (unreviewed entries).

Sub-pathway: D-ribose 5-phosphate from beta-D-ribopyranose
Step 2 of 2: ribokinase (EC 2.7.1.15). Genes: rbsK_2 (KTAU_19730, A0A5J4KB31)
  D-ribose + ATP = D-ribose 5-phosphate + ADP + H(+) [RHEA:13697]

Not placed at a step:
Member: deoxyribokinase (EC 2.7.1.229). Genes: rbsK_1 (KTAU_18720, A0A5J4K6S8)
  2-deoxy-D-ribose + ATP = 2-deoxy-D-ribose 5-phosphate + ADP + H(+) [RHEA:30871]

Pathway: D-ribose degradation (carbohydrate metabolism) in Thermogemmatispora aurantia.
